Organism: Tarenaya hassleriana
Source: MapMan bin assignment (PLAZA 5.0)

Component SMU1 (1):
THA.LOC104813908

Component SMU2 (1):
THA.LOC104819454

MapMan bin: RNA processing > pre-mRNA splicing > spliceosome-associated non-snRNP factor activities > SMU splicing factor complex
Identifier: 16.2.6.10
Parent bin: RNA processing > pre-mRNA splicing > spliceosome-associated non-snRNP factor activities
Child terms with annotated genes: RNA processing > pre-mRNA splicing > spliceosome-associated non-snRNP factor activities > SMU splicing factor complex > component SMU1 (1); RNA processing > pre-mRNA splicing > spliceosome-associated non-snRNP factor activities > SMU splicing factor complex > component SMU2 (1)
